One subsystem of EMBL GEMs Bradyrhizobium oligotrophicum S58, a genome-scale metabolic model of Bradyrhizobium oligotrophicum S58: 93 reactions and 81 genes.
The model file names no subsystems; reactions are grouped by the subsystem or pathway that their identifiers have in BiGG, VMH, KEGG or MetaCyc, so a group may be only a fragment of its pathway.

1. Adenylate kinase, EC 2.7.4.3
   AMP + ATP <-> 2 ADP  (cytosol)
   Genes: S58_RS22100 [WP_015667604_1]

2. Adentylate kinase (GTP), EC 2.7.4.4
   AMP + GTP <-> ADP + GDP  (cytosol)
   Genes: S58_RS22100 [WP_015667604_1]

3. Adenylate cyclase, EC 4.6.1.1
   ATP -> CAMP + Diphosphate  (cytosol)
   Genes: S58_RS02135 [WP_015663582_1] or S58_RS07635 [WP_015664691_1] or S58_RS23210 [WP_015667807_1] or S58_RS32950 [WP_015669769_1] or S58_RS31165 [WP_042341038_1]

4. 3',5'-cyclic-nucleotide phosphodiesterase, EC 3.1.4.53
   CAMP + H2O -> AMP + H+  (cytosol)
   Genes: S58_RS11480 [WP_015665468_1] or S58_RS12485 [WP_015665676_1] or S58_RS34910 [WP_042341097_1]

5. ADPribose diphosphatase, EC 3.6.1.13
   ADPribose + H2O -> AMP + 2 H+ + Alpha-D-Ribose 5-phosphate  (cytosol)
   Genes: S58_RS19235 [WP_015667031_1] or S58_RS22390 [WP_015667649_1] or S58_RS34595 [WP_015670094_1]

6. AMP nucleosidase, EC 3.2.2.4
   AMP + H2O -> Adenine + Alpha-D-Ribose 5-phosphate  (cytosol)
   Genes: WP_015668320.1

7. Adenine deaminase, EC 3.5.4.2
   Adenine + H+ + H2O -> Hypoxanthine + Ammonium  (cytosol)
   Genes: S58_RS13480 [WP_015665878_1] or S58_RS26505 [WP_015668476_1] or S58_RS04920 [WP_042338770_1]

8. Hypoxanthine dehydrogenase, EC 1.17.1.4
   H2O + Hypoxanthine + NAD+ -> H+ + NADH + Xanthine  (cytosol)
   Genes: S58_RS14220 [WP_015666023_1] or S58_RS21295 [WP_015667442_1] or S58_RS23250 [WP_015667815_1] or S58_RS23255 [WP_015667816_1] or (S58_RS03905 [WP_015663940_1] and S58_RS10370 [WP_015665247_1] and S58_RS14215 [WP_015666022_1]) or (S58_RS09420 [WP_015665058_1] and S58_RS14215 [WP_015666022_1] and S58_RS28445 [WP_015668871_1]) or (S58_RS10370 [WP_015665247_1] and S58_RS14215 [WP_015666022_1] and S58_RS28445 [WP_015668871_1]) or (S58_RS10375 [WP_015665248_1] and S58_RS22280 [WP_015667629_1] and S58_RS28440 [WP_015668870_1])

9. Xanthine dehydrogenase, EC 1.17.1.4
   H2O + NAD+ + Xanthine -> H+ + NADH + Urate  (cytosol)
   Genes: S58_RS14220 [WP_015666023_1] or S58_RS21295 [WP_015667442_1] or S58_RS23250 [WP_015667815_1] or S58_RS23255 [WP_015667816_1] or (S58_RS03905 [WP_015663940_1] and S58_RS10370 [WP_015665247_1] and S58_RS14215 [WP_015666022_1]) or (S58_RS09420 [WP_015665058_1] and S58_RS14215 [WP_015666022_1] and S58_RS28445 [WP_015668871_1]) or (S58_RS10370 [WP_015665247_1] and S58_RS14215 [WP_015666022_1] and S58_RS28445 [WP_015668871_1]) or (S58_RS10375 [WP_015665248_1] and S58_RS22280 [WP_015667629_1] and S58_RS28440 [WP_015668870_1])

10. Xanthine phosphoribosyltransferase, EC 2.4.2.8
   5-Phospho-alpha-D-ribose 1-diphosphate + Xanthine -> Diphosphate + Xanthosine 5'-phosphate  (cytosol)
   Genes: gpt [WP_015667778_1]

11. 5'-nucleotidase (XMP), EC 3.1.3.5
   H2O + Xanthosine 5'-phosphate -> Phosphate + Xanthosine  (cytosol)
   Genes: soxB [WP_015663769_1]

12. Xanthosine hydrolase, EC 3.2.2.1
   H2O + Xanthosine -> D-Ribose + Xanthine  (cytosol)

13. Hypoxanthine phosphoribosyltransferase (Hypoxanthine), EC 2.4.2.8
   Hypoxanthine + 5-Phospho-alpha-D-ribose 1-diphosphate -> IMP + Diphosphate  (cytosol)
   Genes: gpt [WP_015667778_1]

14. Adenine phosphoribosyltransferase, EC 2.4.2.8
   Adenine + 5-Phospho-alpha-D-ribose 1-diphosphate -> AMP + Diphosphate  (cytosol)
   Genes: S58_RS27225 [WP_015668625_1]

15. ATP amine hydrolysis (spontaneous), EC 3.5.4.18
   ATP + H+ + H2O -> ITP + Ammonium  (cytosol)
   Genes: none (spontaneous)

16. Adentylate kinase (ITP)
   AMP + ITP <-> ADP + IDP  (cytosol)
   Genes: S58_RS22100 [WP_015667604_1]

17. Nucleoside triphosphate pyrophosphorylase (itp), EC 3.6.1.8
   H2O + ITP -> H+ + IMP + Diphosphate  (cytosol)
   Genes: rdgB [WP_015663346_1]

18. Cytosine deaminase, EC 3.5.4.1
   Cytosine + H+ + H2O -> Ammonium + Uracil  (cytosol)
   Genes: S58_RS28180 [WP_015668817_1] or S58_RS30705 [WP_015669326_1] or S58_RS33210 [WP_015669822_1]

19. Dihydrouracil dehydrogenase (NAD), EC 1.3.1.1
   5,6-dihydrouracil + NAD+ <-> H+ + NADH + Uracil  (cytosol)

20. Deoxyuridine phosphorylase, EC 2.4.2.4
   Deoxyuridine + Phosphate <-> 2-Deoxy-D-ribose 1-phosphate + Uracil  (cytosol)
   Genes: S58_RS23975 [WP_015667965_1]

21. Thymidine phosphorylase, EC 2.4.2.4
   Phosphate + Thymidine <-> 2-Deoxy-D-ribose 1-phosphate + Thymine  (cytosol)
   Genes: S58_RS23975 [WP_015667965_1]

22. Pyrimidine oxygenase
   H+ + NADH + O2 + Uracil -> NAD+ + Ureidoacrylate peracid  (cytosol)
   Genes: (S58_RS13830 [WP_015665948_1] and S58_RS29795 [WP_015669142_1]) or (S58_RS15800 [WP_015666343_1] and S58_RS29795 [WP_015669142_1])

23. Peroxyureidoacrylate hydrolase, EC 3.5.1.110
   H2O + Ureidoacrylate peracid -> Carbamate + H+ + Peroxyaminoacrylate  (cytosol)
   Genes: S58_RS10820 [WP_015665336_1] or S58_RS14250 [WP_015666029_1]

24. Carbamate deaminase, EC 4.2.1.104
   Carbamate + 2 H+ -> CO2 + Ammonium  (cytosol)
   Genes: none (spontaneous)

25. Peroxyaminoacrylate reductase
   NADH + Peroxyaminoacrylate -> 3-Aminoacrylate + H2O + NAD+  (cytosol)
   Genes: S58_RS08630 [WP_015664897_1] or S58_RS21245 [WP_042340050_1]

26. 3-aminoacrylate hydrolase, EC 3.5.1.-
   3-Aminoacrylate + H+ + H2O -> Malonate semialdehyde + Ammonium  (cytosol)

27. Uracil phosphoribosyltransferase, EC 2.4.2.9
   5-Phospho-alpha-D-ribose 1-diphosphate + Uracil -> Diphosphate + UMP  (cytosol)
   Genes: upp [WP_015666779_1]

28. 5'-nucleotidase (UMP), EC 3.1.3.5
   H2O + UMP -> Phosphate + Uridine  (cytosol)
   Genes: soxB [WP_015663769_1] or S58_RS27310 [WP_015668641_1] or S58_RS33530 [WP_015669882_1]

29. UMP kinase, EC 2.7.4.4
   ATP + UMP <-> ADP + UDP  (cytosol)
   Genes: cmk [WP_015663267_1] or pyrH [WP_015666559_1] or S58_RS20310 [WP_015667247_1]

30. Cytidylate kinase (CMP), EC 2.7.4.25
   ATP + CMP <-> ADP + CDP  (cytosol)
   Genes: cmk [WP_015663267_1]

31. Nucleoside-diphosphate kinase (ATP:CDP), EC 2.7.4.6
   ATP + CDP <-> ADP + CTP  (cytosol)
   Genes: ndk [WP_015667252_1] or S58_RS22100 [WP_015667604_1]

32. Nucleoside triphosphate pyrophosphorylase (ctp), EC 3.6.1.8
   CTP + H2O -> CMP + H+ + Diphosphate  (cytosol)
   Genes: WP_015664395.1 or mazG [WP_015666998_1] or S58_RS34595 [WP_015670094_1]

33. Ribonucleoside-diphosphate reductase (CDP), EC 1.17.4.1
   CDP + Reduced thioredoxin -> DCDP + H2O + Oxidized thioredoxin  (cytosol)
   Genes: trxA [WP_015663255_1] or S58_RS17760 [WP_015666737_1] or trxC [WP_015667390_1]

34. Cytidylate kinase (dCMP), EC 2.7.4.25
   ATP + DCMP <-> ADP + DCDP  (cytosol)
   Genes: cmk [WP_015663267_1]

35. Nucleoside-diphosphate kinase (ATP:dCDP), EC 2.7.4.6
   ATP + DCDP <-> ADP + DCTP  (cytosol)
   Genes: ndk [WP_015667252_1] or S58_RS22100 [WP_015667604_1]

36. Nucleoside triphosphate pyrophosphorylase (dctp), EC 3.6.1.65
   DCTP + H2O -> DCMP + H+ + Diphosphate  (cytosol)
   Genes: WP_015664395.1 or mazG [WP_015666998_1] or S58_RS34595 [WP_015670094_1]

37. 5'-nucleotidase (dCMP), EC 3.1.3.89
   DCMP + H2O -> Deoxycytidine + Phosphate  (cytosol)
   Genes: soxB [WP_015663769_1]

38. Deoxycytidine deaminase, EC 3.5.4.5
   Deoxycytidine + H+ + H2O -> Deoxyuridine + Ammonium  (cytosol)
   Genes: S58_RS06170 [WP_015664393_1]

39. Deoxyuridine kinase (ATP:Deoxyuridine), EC 2.7.1.21
   ATP + Deoxyuridine -> ADP + DUMP + H+  (cytosol)

40. 5'-nucleotidase (dUMP), EC 3.1.3.89
   DUMP + H2O -> Deoxyuridine + Phosphate  (cytosol)
   Genes: soxB [WP_015663769_1] or S58_RS27310 [WP_015668641_1]

41. Thymidylate synthase, EC 2.1.1.45
   DUMP + 5,10-Methylenetetrahydrofolate -> 7,8-Dihydrofolate + DTMP  (cytosol)
   Genes: S58_RS09950 [WP_015665161_1] or S58_RS25730 [WP_015668318_1]

42. DTMP kinase, EC 2.7.4.9
   ATP + DTMP <-> ADP + DTDP  (cytosol)
   Genes: tmk [WP_015666971_1]

43. Nucleoside-diphosphate kinase (ATP:dTDP), EC 2.7.4.6
   ATP + DTDP <-> ADP + DTTP  (cytosol)
   Genes: ndk [WP_015667252_1] or S58_RS22100 [WP_015667604_1]

44. Nucleoside triphosphate pyrophosphorylase (dttp), EC 3.6.1.19
   DTTP + H2O -> DTMP + H+ + Diphosphate  (cytosol)
   Genes: mazG [WP_015666998_1]

45. 5'-nucleotidase (dTMP), EC 3.1.3.89
   DTMP + H2O -> Phosphate + Thymidine  (cytosol)
   Genes: soxB [WP_015663769_1] or S58_RS27310 [WP_015668641_1]

46. Thymidine kinase (ATP:thymidine), EC 2.7.1.21
   ATP + Thymidine -> ADP + DTMP + H+  (cytosol)

47. Uridylate kinase (dUMP), EC 2.7.4.9
   ATP + DUMP <-> ADP + DUDP  (cytosol)
   Genes: pyrH [WP_015666559_1]

48. Nucleoside-diphosphate kinase (ATP:dUDP), EC 2.7.4.6
   ATP + DUDP <-> ADP + DUTP  (cytosol)
   Genes: ndk [WP_015667252_1] or S58_RS22100 [WP_015667604_1]

49. DUTP diphosphatase, EC 3.6.1.23
   DUTP + H2O -> DUMP + H+ + Diphosphate  (cytosol)
   Genes: dut [WP_015663248_1]

50. Diguanylate cyclase
   2 GTP -> 2 Diphosphate + Cyclic diguanosine monophosphate  (cytosol)
   Genes: S58_RS01000 [WP_015663358_1] or S58_RS06860 [WP_015664534_1] or S58_RS09600 [WP_015665094_1] or S58_RS15735 [WP_015666330_1] or S58_RS17235 [WP_015666627_1] or ntrX [WP_015667005_1] or S58_RS22780 [WP_015667724_1] or S58_RS24120 [WP_015667994_1] or S58_RS26090 [WP_015668391_1] or S58_RS27365 [WP_015668652_1] or S58_RS27820 [WP_015668743_1] or S58_RS33790 [WP_015669932_1] or S58_RS35110 [WP_015670201_1]

51. GTP diphosphohydrolase, EC 3.6.1.5
   GTP + 2 H2O -> GMP + 2 H+ + 2 Phosphate  (cytosol)
   Genes: S58_RS32260 [WP_015669635_1]

52. Guanylate kinase (GMP:ATP), EC 2.7.4.8
   ATP + GMP <-> ADP + GDP  (cytosol)
   Genes: gmk [WP_015667267_1] or S58_RS33045 [WP_015669788_1]

53. 5'-nucleotidase (GMP), EC 3.1.3.5
   GMP + H2O -> Guanosine + Phosphate  (cytosol)
   Genes: soxB [WP_015663769_1]

54. GTP amine hydrolysis (spontaneous)
   GTP + H+ + H2O -> Ammonium + XTP  (cytosol)
   Genes: none (spontaneous)

55. Nucleoside triphosphate pyrophosphorylase (xtp), EC 3.6.1.66
   H2O + XTP -> H+ + Diphosphate + Xanthosine 5'-phosphate  (cytosol)
   Genes: rdgB [WP_015663346_1]

56. Guanylate cyclase, EC 4.6.1.2
   GTP -> 3',5'-Cyclic GMP + Diphosphate  (cytosol)
   Genes: S58_RS32950 [WP_015669769_1]

57. 3',5'-cyclic-nucleotide phosphodiesterase, EC 3.1.4.35
   3',5'-Cyclic GMP + H2O -> GMP + H+  (cytosol)
   Genes: S58_RS11480 [WP_015665468_1] or S58_RS34910 [WP_042341097_1]

58. Guanine deaminase, EC 3.5.4.3
   Guanine + H+ + H2O -> Ammonium + Xanthine  (cytosol)
   Genes: S58_RS21220 [WP_015667427_1]

59. Guanine phosphoribosyltransferase, EC 2.4.2.8
   Guanine + 5-Phospho-alpha-D-ribose 1-diphosphate -> GMP + Diphosphate  (cytosol)
   Genes: gpt [WP_015667778_1]

60. Linear diguanylate phosphodiesterase
   H2O + 5-Phosphoguanylyl(3->5)guanosine -> 2 GMP + H+  (cytosol)

61. Nucleoside-diphosphate kinase (ATP:GDP), EC 2.7.4.6
   ATP + GDP <-> ADP + GTP  (cytosol)
   Genes: ndk [WP_015667252_1] or S58_RS22100 [WP_015667604_1]

62. Nucleoside-diphosphate kinase (ATP:UDP), EC 2.7.4.6
   ATP + UDP <-> ADP + UTP  (cytosol)
   Genes: ndk [WP_015667252_1] or S58_RS22100 [WP_015667604_1]

63. Nucleoside triphosphate pyrophosphorylase (utp), EC 3.6.1.8
   H2O + UTP -> H+ + Diphosphate + UMP  (cytosol)
   Genes: mazG [WP_015666998_1]

64. Nicotinate-nucleotide adenylyltransferase, EC 2.7.7.18
   ATP + H+ + Nicotinate D-ribonucleotide <-> Deamino-NAD+ + Diphosphate  (cytosol)
   Genes: WP_015663590.1

65. 5'-nucleotidase (XMP), EC 3.1.3.5
   H2O + Xanthosine 5'-phosphate -> Phosphate + Xanthosine  (periplasm)
   Genes: S58_RS26270 [WP_015668428_1]

66. 5'-nucleotidase (IMP), EC 3.1.3.5
   H2O + IMP -> Inosine + Phosphate  (periplasm)
   Genes: S58_RS26270 [WP_015668428_1]

67. 5'-nucleotidase (UMP), EC 3.1.3.5
   H2O + UMP -> Phosphate + Uridine  (periplasm)
   Genes: S58_RS26270 [WP_015668428_1]

68. 5'-nucleotidase (dCMP), EC 3.1.3.89
   DCMP + H2O -> Deoxycytidine + Phosphate  (periplasm)
   Genes: S58_RS26270 [WP_015668428_1]

69. 5'-nucleotidase (CMP), EC 3.1.3.91
   CMP + H2O -> Cytidine + Phosphate  (cytosol)
   Genes: soxB [WP_015663769_1] or S58_RS33530 [WP_015669882_1]

70. Cytidine deaminase, EC 3.5.4.5
   Cytidine + H+ + H2O -> Ammonium + Uridine  (cytosol)
   Genes: S58_RS06170 [WP_015664393_1]

71. 5'-nucleotidase (CMP), EC 3.1.3.91
   CMP + H2O -> Cytidine + Phosphate  (periplasm)
   Genes: S58_RS26270 [WP_015668428_1]

72. 5'-nucleotidase (dTMP), EC 3.1.3.89
   DTMP + H2O -> Phosphate + Thymidine  (periplasm)
   Genes: S58_RS26270 [WP_015668428_1]

73. 5'-nucleotidase (dAMP), EC 3.1.3.89
   DAMP + H2O -> Deoxyadenosine + Phosphate  (periplasm)
   Genes: S58_RS26270 [WP_015668428_1]

74. 5'-nucleotidase (AMP), EC 3.1.3.5
   AMP + H2O -> Adenosine + Phosphate  (cytosol)
   Genes: soxB [WP_015663769_1]

75. Adenosine kinase, EC 2.7.1.74
   Adenosine + ATP -> ADP + AMP + H+  (cytosol)
   Genes: S58_RS22100 [WP_015667604_1]

76. 5'-nucleotidase (AMP), EC 3.1.3.5
   AMP + H2O -> Adenosine + Phosphate  (periplasm)
   Genes: S58_RS26270 [WP_015668428_1]

77. 5'-nucleotidase (dGMP), EC 3.1.3.89
   DGMP + H2O -> Deoxyguanosine + Phosphate  (periplasm)
   Genes: S58_RS26270 [WP_015668428_1]

78. 5'-nucleotidase (GMP), EC 3.1.3.5
   GMP + H2O -> Guanosine + Phosphate  (periplasm)
   Genes: S58_RS26270 [WP_015668428_1]

79. Nucleoside triphosphate pyrophosphorylase (gtp), EC 3.6.1.8
   GTP + H2O -> GMP + H+ + Diphosphate  (cytosol)
   Genes: mazG [WP_015666998_1] or S58_RS34595 [WP_015670094_1]

80. Nucleoside triphosphate pyrophosphorylase (atp), EC 3.6.1.8
   ATP + H2O -> AMP + H+ + Diphosphate  (cytosol)
   Genes: mazG [WP_015666998_1]

81. Ribonucleoside-diphosphate reductase (ADP), EC 1.17.4.1
   ADP + Reduced thioredoxin -> DADP + H2O + Oxidized thioredoxin  (cytosol)
   Genes: trxA [WP_015663255_1] or S58_RS17760 [WP_015666737_1] or trxC [WP_015667390_1]

82. Deoxyadenylate kinase, EC 2.7.4.3
   ATP + DAMP <-> ADP + DADP  (cytosol)
   Genes: S58_RS22100 [WP_015667604_1] or S58_RS27375 [WP_042340256_1]

83. Nucleoside-diphosphate kinase (ATP:dADP), EC 2.7.4.6
   ATP + DADP <-> ADP + DATP  (cytosol)
   Genes: ndk [WP_015667252_1] or S58_RS22100 [WP_015667604_1]

84. Nucleoside triphosphate pyrophosphorylase (datp), EC 3.6.1.19
   DATP + H2O -> DAMP + H+ + Diphosphate  (cytosol)
   Genes: mazG [WP_015666998_1]

85. 5'-nucleotidase (dAMP), EC 3.1.3.89
   DAMP + H2O -> Deoxyadenosine + Phosphate  (cytosol)
   Genes: soxB [WP_015663769_1]

86. Ribonucleoside-diphosphate reductase (GDP), EC 1.17.4.1
   GDP + Reduced thioredoxin -> DGDP + H2O + Oxidized thioredoxin  (cytosol)
   Genes: trxA [WP_015663255_1] or S58_RS17760 [WP_015666737_1] or trxC [WP_015667390_1]

87. Deoxyguanylate kinase (dGMP:ATP), EC 2.7.4.8
   ATP + DGMP <-> ADP + DGDP  (cytosol)
   Genes: gmk [WP_015667267_1] or S58_RS33045 [WP_015669788_1]

88. Nucleoside-diphosphate kinase (ATP:dGDP), EC 2.7.4.6
   ATP + DGDP <-> ADP + DGTP  (cytosol)
   Genes: ndk [WP_015667252_1] or S58_RS22100 [WP_015667604_1]

89. Nucleoside triphosphate pyrophosphorylase (dgtp), EC 3.6.1.19
   DGTP + H2O -> DGMP + H+ + Diphosphate  (cytosol)
   Genes: mazG [WP_015666998_1] or S58_RS34595 [WP_015670094_1]

90. 5'-nucleotidase (dGMP), EC 3.1.3.89
   DGMP + H2O -> Deoxyguanosine + Phosphate  (cytosol)
   Genes: soxB [WP_015663769_1]

91. Nucleoside triphosphate tripolyhydrolase, EC 3.1.5.1
   DGTP + H2O -> Deoxyguanosine + Inorganic triphosphate  (cytosol)
   Genes: WP_015666693.1

92. Ribonucleoside-diphosphate reductase (UDP), EC 1.17.4.1
   Reduced thioredoxin + UDP -> DUDP + H2O + Oxidized thioredoxin  (cytosol)
   Genes: trxA [WP_015663255_1] or S58_RS17760 [WP_015666737_1] or trxC [WP_015667390_1]

93. Ribonucleoside-triphosphate reductase (ATP) (flavodoxin)
   ATP + Flavodoxin (reduced) - obsolete -> DATP + H2O + Flavodoxin (oxidized) - obsolete  (cytosol)

Subsystem: Nucleotide Salvage Pathway